MapMan bin: Amino acid metabolism > biosynthesis > shikimate family > shikimate pathway > 3-deoxy-D-arabino-heptulosonate 7-phosphate (DAHP) synthase
Species: Hordeum vulgare
Database: MapMan bin assignment (PLAZA 5.0)
Identifier: 4.1.5.1.1
Parent bin: Amino acid metabolism > biosynthesis > shikimate family > shikimate pathway

Genes assigned to this bin (2):
- Horvu_MOREX_2H01G200000
- Horvu_MOREX_1H01G350300
